Ribosomal scanning and start codon recognition

Organism: Gallus gallus
Source: Reactome R-GGA-72702

Inferred computationally, by protein orthology, from the curated human pathway; names of forms and residue numbers follow that pathway's proteins.

Part of: Cap-dependent Translation Initiation

References, PMID: 592399, 641056, 9732867, 7000367

Steps in order:

Step 1. Ribosomal scanning
Inputs: ATP + 48S complex
Outputs: ADP + Pi + 48S complex
Compartment: cytosol
Catalyst: eIF1, translation initiation factor activity
Activators (+): ATP
Where:
  48S complex = complex of Ghost homologue of mRNA, EIF4H, 43S complex, eIF4F, EIF4B
  43S complex = complex of eIF3 subunits complex, 40S ribosomal complex, ternary complex, EIF1AX
  eIF3 subunits complex = complex of EIF3D, EIF3F, Homologues of EIF3H, Ghost homologue of EIF3C, EIF3I, EIF3K, EIF3G, EIF3M, EIF3B, EIF3J, EIF3E, EIF3A, EIF3L
  Homologues of EIF3H = any of EIF3H
  40S ribosomal complex = complex of RPS12, RPS15, RPS28, RPS2(1-293), Ghost homologue of RPS25, Ghost homologue of RPS3A, RPS16, Ghost homologue of RPS18, RPS3, RPS20, Ghost homologue of RPS19, RPS29, Ghost homologue of RPS5, Ghost homologue of RPS9, Ghost homologue of 18S rRNA, RPS23, RPS7, RPS4Y1, RPS26, Ghost homologue of RPS11, RPS13, RPS8, RPSA, RPS17, RPS6, RPS14 (RCJMB04_32i2), RPS15A, RPS27,RPS27L, RPS24, Ghost homologue of FAU, Ghost homologue of RPS21, UBA52(77-156), RPS10
  RPS27,RPS27L = any of RPS27, RPS27L
  ternary complex = complex of Met-tRNAi, eIF2:GTP
  eIF2:GTP = complex of GTP, EIF2S1:EIF2S2:EIF2S3
  EIF2S1:EIF2S2:EIF2S3 = complex of EIF2S3, Homologues of EIF2S1, EIF2B
  Homologues of EIF2S1 = any of EIF2S1
  eIF4F = complex of EIF4G1, EIF4E, eIF4A subunits complex
  eIF4A subunits complex = complex of Ghost homologue of EIF4A1, EIF4A2
References, PMID: 592399, 8943342, 9045610, 641056, 10364207, 7000367
Follows, from another pathway: Formation of translation initiation complexes containing mRNA that does not circularize (in Translation initiation complex formation)
Leads to: step 2

Step 2. Start codon recognition
Inputs: EIF1AX + eIF1 + EIF5 (RCJMB04_27j21) + 48S complex + EIF2S1:EIF2S2:EIF2S3
Outputs: EIF1AX + eIF1 + EIF5 (RCJMB04_27j21) + 48S complex + EIF2S1:EIF2S2:EIF2S3
Compartment: cytosol
Catalyst: eIF1, translation initiation factor activity
References, PMID: 9732867

Genes (46): EIF1AX, EIF2B, EIF2S1, EIF2S3, EIF3A, EIF3B, EIF3D, EIF3E, EIF3F, EIF3G, EIF3H, EIF3I, EIF3J, EIF3K, EIF3L, EIF3M, EIF4A2, EIF4B, EIF4E, EIF4G1, EIF4H, RCJMB04_27j21, RCJMB04_32i2, RPS10, RPS12, RPS13, RPS15, RPS15A, RPS16, RPS17, RPS2, RPS20, RPS23, RPS24, RPS26, RPS27, RPS27L, RPS28, RPS29, RPS3, RPS4Y1, RPS6, RPS7, RPS8, RPSA, UBA52